Organism: Antarcticimicrobium sediminis. Proteins placed by automatic annotation (unreviewed entries).

Sub-pathway: 2-hydroxy-3-oxobutyl phosphate from D-ribulose 5-phosphate
Step 1 of 1: 3,4-dihydroxy-2-butanone-4-phosphate synthase (EC 4.1.99.12). Genes: ribB (E1B25_01485, A0A4R5F0M4)
  D-ribulose 5-phosphate = (2S)-2-hydroxy-3-oxobutyl phosphate + formate + H(+) [RHEA:18457]

Sub-pathway: 5-amino-6-(D-ribitylamino)uracil from GTP
Step 1 of 4: GTP cyclohydrolase II (EC 3.5.4.25). Genes: ribA (E1B25_16035, A0A4R5EMQ2)
  GTP + 4 H2O = 2,5-diamino-6-hydroxy-4-(5-phosphoribosylamino)-pyrimidine + formate + 2 phosphate + 3 H(+) [RHEA:23704]
Step 2 of 4: diaminohydroxyphosphoribosylaminopyrimidine deaminase (EC 3.5.4.26); 5-amino-6-(5-phosphoribosylamino)uracil reductase (EC 1.1.1.193). Genes: ribD (E1B25_01510, A0A4R5F156)
  2,5-diamino-6-hydroxy-4-(5-phosphoribosylamino)-pyrimidine + H2O + H(+) = 5-amino-6-(5-phospho-D-ribosylamino)uracil + NH4(+) [RHEA:21868]
  5-amino-6-(5-phospho-D-ribitylamino)uracil + NADP(+) = 5-amino-6-(5-phospho-D-ribosylamino)uracil + NADPH + H(+) [RHEA:17845]

Sub-pathway: riboflavin from 2-hydroxy-3-oxobutyl phosphate and 5-amino-6-(D-ribitylamino)uracil
Step 1 of 2: 6,7-dimethyl-8-ribityllumazine synthase (EC 2.5.1.78). Genes: ribH (E1B25_01480, A0A4R5F0W4), ribH (E1B25_19920, A0A4V2Z6Y0)
  (2S)-2-hydroxy-3-oxobutyl phosphate + 5-amino-6-(D-ribitylamino)uracil = 6,7-dimethyl-8-(1-D-ribityl)lumazine + phosphate + 2 H2O + H(+) [RHEA:26152]

Pathway: riboflavin biosynthesis (cofactor biosynthesis) in Antarcticimicrobium sediminis.
